Molybdopterin biosynthesis in Carboxydothermus hydrogenoformans Z-2901

Class: Cofactor biosynthesis. Proteins placed by automatic annotation (unreviewed entries).

Member: molybdopterin molybdotransferase (EC 2.10.1.1). Genes: CHY_0867 (Q3ADR6), CHY_0799 (Q3ADY1), CHY_0798 (Q3ADY2), CHY_0621 (Q3AEF7)
  adenylyl-molybdopterin + molybdate = Mo-molybdopterin + AMP + H(+) [RHEA:35047]
Other members. Genes: CHY_0805 (Q3ADX5)
